Fatty acid activation in Kamptonema formosum PCC 6407
Subsystem of EMBL GEMs Kamptonema formosum PCC 6407, a genome-scale metabolic model of Kamptonema formosum PCC 6407. It holds 6 reactions and 2 genes.
The model file names no subsystems; reactions are grouped by the subsystem or pathway that their identifiers have in BiGG, VMH, KEGG or MetaCyc, so a group may be only a fragment of its pathway.

reaction | equation | compartment | EC | gene rule | PMID
FACOAL160: Fatty acid  CoA ligase  hexadecanoate | ATP + CoA + Hexadecanoate (n-C16:0) -> AMP + Palmitoyl-CoA (n-C16:0CoA) + Diphosphate | cytosol | 6.2.1.3 | WP_007352857.1 or WP_007358013.1 | -
FACOAL161: Fatty acid  CoA ligase  hexadecenoate | ATP + CoA + Hexadecenoate (n-C16:1) -> AMP + Hexadecenoyl-CoA (n-C16:1CoA) + Diphosphate | cytosol | - | WP_007352857.1 or WP_007358013.1 | -
FACOAL180: Fatty acid  CoA ligase  octadecanoate | ATP + CoA + Octadecanoate (n-C18:0) -> AMP + Diphosphate + Stearoyl-CoA (n-C18:0CoA) | cytosol | 6.2.1.3 | WP_007358013.1 | -
FACOAL181: Fatty acid  CoA ligase  octadecenoate | ATP + CoA + Octadecenoate (n-C18:1) -> AMP + Octadecenoyl-CoA (n-C18:1CoA) + Diphosphate | cytosol | - | WP_007352857.1 or WP_007358013.1 | -
FACOAL200: Fatty-acid--CoA ligase | ATP + CoA + Arachidic acid -> AMP + Diphosphate + Arachidyl coenzyme A | cytosol | - | WP_007358013.1 | -
FACOAL80: Fatty-acid--CoA ligase (octanoate) | ATP + CoA + Octanoate (n-C8:0) -> AMP + Octanoyl-CoA (n-C8:0CoA) + Diphosphate | cytosol | 6.2.1.3 | WP_007358013.1 | -